Organism: Agaricicola taiwanensis. Proteins placed by automatic annotation (unreviewed entries).

Sub-pathway: sn-glycerol 3-phosphate from glycerol
Step 1 of 1: glycerol kinase (EC 2.7.1.30). Genes: glpK (GCM10007276_04760, A0A8J2VL52)
  glycerol + ATP = sn-glycerol 3-phosphate + ADP + H(+) [RHEA:21644]

Pathway: glycerol degradation via glycerol kinase pathway (polyol metabolism) in Agaricicola taiwanensis.
